One subsystem of EMBL GEMs Niabella soli DSM 19437 JS13 8 DSM 19437, a genome-scale metabolic model of Niabella soli DSM 19437 JS13 8 DSM 19437: 23 reactions and 23 genes.
The model file names no subsystems; reactions are grouped by the subsystem or pathway that their identifiers have in BiGG, VMH, KEGG or MetaCyc, so a group may be only a fragment of its pathway.

1. Adenylosuccinate synthase, EC 6.3.4.4
   L-Aspartate + GTP + IMP -> N6-(1,2-Dicarboxyethyl)-AMP + GDP + 2 H+ + Phosphate  (cytosol)
   Genes: WP_008584623.1

2. Adenylsuccinate lyase, EC 4.3.2.2
   N6-(1,2-Dicarboxyethyl)-AMP <-> AMP + Fumarate  (cytosol)
   Genes: WP_008583016.1

3. Adenylosuccinate lyase, EC 4.3.2.2
   (S)-2-[5-Amino-1-(5-phospho-D-ribosyl)imidazole-4-carboxamido]succinate <-> 5-Amino-1-(5-Phospho-D-ribosyl)imidazole-4-carboxamide + Fumarate  (cytosol)
   Genes: WP_008583016.1

4. Phosphoribosylaminoimidazolecarboxamide formyltransferase, EC 2.1.2.3
   10-Formyltetrahydrofolate + 5-Amino-1-(5-Phospho-D-ribosyl)imidazole-4-carboxamide <-> 5-Formamido-1-(5-phospho-D-ribosyl)imidazole-4-carboxamide + 5,6,7,8-Tetrahydrofolate  (cytosol)
   Genes: WP_008586266.1

5. IMP cyclohydrolase, EC 3.5.4.10
   H2O + IMP <-> 5-Formamido-1-(5-phospho-D-ribosyl)imidazole-4-carboxamide  (cytosol)
   Genes: WP_008586266.1

6. Phosphoribosylglycinamide formyltransferase, EC 2.1.2.2
   10-Formyltetrahydrofolate + N1-(5-Phospho-D-ribosyl)glycinamide <-> N2-Formyl-N1-(5-phospho-D-ribosyl)glycinamide + H+ + 5,6,7,8-Tetrahydrofolate  (cytosol)
   Genes: WP_008586567.1

7. Phosphoribosylformylglycinamidine synthase, EC 6.3.5.3
   ATP + N2-Formyl-N1-(5-phospho-D-ribosyl)glycinamide + L-Glutamine + H2O -> ADP + 2-(Formamido)-N1-(5-phospho-D-ribosyl)acetamidine + L-Glutamate + H+ + Phosphate  (cytosol)
   Genes: WP_008582374.1 or WP_008585615.1

8. Phosphoribosylaminoimidazole synthase, EC 6.3.3.1
   ATP + 2-(Formamido)-N1-(5-phospho-D-ribosyl)acetamidine -> ADP + 5-amino-1-(5-phospho-D-ribosyl)imidazole + 2 H+ + Phosphate  (cytosol)
   Genes: WP_008583145.1

9. Aspartate carbamoyltransferase, EC 2.1.3.2
   L-Aspartate + Carbamoyl phosphate -> N-Carbamoyl-L-aspartate + H+ + Phosphate  (cytosol)
   Genes: WP_008583388.1

10. Dihydroorotase, EC 3.5.2.3
   (S)-Dihydroorotate + H2O <-> N-Carbamoyl-L-aspartate + H+  (cytosol)
   Genes: WP_008582325.1 or WP_008584441.1

11. CTP synthase (glutamine), EC 6.3.4.2
   ATP + L-Glutamine + H2O + UTP -> ADP + CTP + L-Glutamate + 2 H+ + Phosphate  (cytosol)
   Genes: WP_008582366.1

12. Dihydoorotic acid dehydrogenase (quinone8)
   (S)-Dihydroorotate + Ubiquinone-8 -> Orotate + Ubiquinol-8  (cytosol)
   Genes: WP_008582468.1

13. Orotate phosphoribosyltransferase, EC 2.4.2.10
   Orotidine 5'-phosphate + Diphosphate <-> Orotate + 5-Phospho-alpha-D-ribose 1-diphosphate  (cytosol)
   Genes: WP_008582896.1

14. Glutamine phosphoribosyldiphosphate amidotransferase, EC 2.4.2.14
   L-Glutamine + H2O + 5-Phospho-alpha-D-ribose 1-diphosphate -> L-Glutamate + Diphosphate + 5-Phospho-beta-D-ribosylamine  (cytosol)
   Genes: WP_008586448.1

15. Phosphoribosylglycinamide synthase, EC 6.3.4.13
   ATP + Glycine + 5-Phospho-beta-D-ribosylamine <-> ADP + N1-(5-Phospho-D-ribosyl)glycinamide + H+ + Phosphate  (cytosol)
   Genes: WP_008582169.1 or WP_008586148.1

16. Dihydroorotic acid (menaquinone-8)
   (S)-Dihydroorotate + Menaquinone 8 -> Menaquinol 8 + Orotate  (cytosol)
   Genes: WP_008582468.1

17. Dihydoorotic acid dehydrogenase  irreversible, EC 1.3.99.11
   (S)-Dihydroorotate + O2 -> Hydrogen peroxide + Orotate  (cytosol)
   Genes: WP_008582468.1

18. IMP dehydrogenase, EC 1.1.1.205
   H2O + IMP + NAD+ -> H+ + NADH + Xanthosine 5'-phosphate  (cytosol)
   Genes: WP_008582273.1 or WP_008587973.1

19. GMP synthase, EC 6.3.5.2
   ATP + Ammonium + Xanthosine 5'-phosphate -> AMP + GMP + 2 H+ + Diphosphate  (cytosol)
   Genes: WP_008581738.1 or WP_008585780.1

20. Guanylate kinase  GMPdATP, EC 2.7.4.8
   DATP + GMP <-> DADP + GDP  (cytosol)
   Genes: WP_008587778.1

21. GMP synthase, EC 6.3.5.2
   ATP + L-Glutamine + H2O + Xanthosine 5'-phosphate -> AMP + L-Glutamate + GMP + 2 H+ + Diphosphate  (cytosol)
   Genes: WP_008581738.1 or WP_008585780.1

22. Orotidine-5'-phosphate decarboxylase, EC 4.1.1.23
   H+ + Orotidine 5'-phosphate -> CO2 + UMP  (cytosol)
   Genes: WP_025298830.1

23. Phosphoribosylaminoimidazolesuccinocarboxamide synthase, EC 6.3.2.6
   5-amino-1-(5-phospho-D-ribosyl)imidazole-4-carboxylate + L-Aspartate + ATP -> (S)-2-[5-Amino-1-(5-phospho-D-ribosyl)imidazole-4-carboxamido]succinate + ADP + H+ + Phosphate  (cytosol)
   Genes: WP_025298752.1

Subsystem: Purine and Pyrimidine Biosynthesis